Type IVB secretion/DNA transfer system in Nitrincola iocasae KXZD1103

Genome GCF_008727795.1 (Gammaproteobacteria); 1 of 7 orthologous groups present.

- DotG, Type IVB secretion/DNA transfer system protein DotG/IcmE, contains pentapeptide repeats (COG1357): F5I99_RS09190 (WP_225307615.1, 200 aa), F5I99_RS19250 (WP_012537714.1, 218 aa)
Not found in this genome: DotC (COG6034), DotD (COG6035), DotE (COG6036), DotF (COG6037), DotH (COG6038), DotN (COG6039)
